(R)-mevalonate degradation in Neorhizobium alkalisoli

Class: Metabolic intermediate metabolism. Proteins placed by automatic annotation (unreviewed entries).

Sub-pathway: (S)-3-hydroxy-3-methylglutaryl-CoA from (R)-mevalonate
Step 1 of 1: hydroxymethylglutaryl-CoA reductase (EC 1.1.1.88). Genes: FHW37_11436 (A0A561Q804)
  (R)-mevalonate + 2 NAD(+) + CoA = (3S)-3-hydroxy-3-methylglutaryl-CoA + 2 NADH + 2 H(+) [RHEA:14833]
